(R,R)-butane-2,3-diol biosynthesis in Fusarium odoratissimum

Class: Polyol metabolism. Proteins placed by automatic annotation (unreviewed entries).

Sub-pathway: (R,R)-butane-2,3-diol from pyruvate
Step 2 of 3: acetolactate decarboxylase (EC 4.1.1.5). Genes: FOC4_g10010709 (N1RCJ3), FOC4_g10005706 (N1RP91)
  (2S)-2-acetolactate + H(+) = (R)-acetoin + CO2 [RHEA:21580]
